Organism: Oropetium thomaeum
Source: MapMan bin assignment (PLAZA 5.0)

Genes assigned to this bin (5):
Ot_Chr9_g14462, Ot_Chr4_g01319, Ot_Chr7_gn37548, Ot_Chr4_g00527, Ot_Chr4_g01325

MapMan bin: Redox homeostasis > enzymatic reactive oxygen scavenging > superoxide dismutase activities > copper/zinc superoxide dismutase (CSD)
Identifier: 10.2.1.3
Parent bin: Redox homeostasis > enzymatic reactive oxygen scavenging > superoxide dismutase activities
